glycerophosphodiester degradation

Organism: Cannabis sativa Purple Kush
Source: Csativa_pkCyc enzyme list, placed on PMN pathways by enzyme name (computationally predicted pathway/genome database)

Identifier: PWY-6952
Pathway class: Glycerol Degradation
Linked pathways: glycerone phosphate -> glycolysis I (from glucose 6-phosphate)
Evidence in the reference record: experimental

Summary (from the reference record of this pathway):
Escherichia coli K12 possesses two systems the salvage of glycerophosphoryl diesters, the Glp system and the Ugp system.

In the Glp system, the glpQ gene encodes a periplasmic glycerophosphoryl diester phosphodiesterase (periplasmic GDP) which hydrolyzes deacylated phospholipids to an alcohol and sn-glycerol 3-phosphate. The latter is then transported into the cell by the GlpT transporter. Periplasmic GDP is specific for the glycerophospho- moiety of the substrate, while the alcohol can be any one of several alcohols. This provides the cell with the capability of channeling a wide variety of glycerophosphodiesters into the glpQT-encoded dissimilatory system.

In the Ugp system the diesters are hydrolyzed during transport at the cytoplasmic side of the inner membrane to sn-glycerol 3-phosphate and an alcohol by a cytoplasmic GDP, an enzyme encoded by the ugpQ gene. The Ugp system is induced when the cells are starved for inorganic phospate, which is generates phosphate by the system [PMID 1851953].

In Escherichia coli sn-glycerol 3-phosphate can be further metabolized to glycerone phosphate by either of two membrane-bound enzymes, depending on the growth conditions. The presumed role of this process is the salvage of glycerol and glycerol phosphates generated by the breakdown of phospholipids and triacylglycerol. Under aerobic conditions, a homodimeric aerobic glycerol-3-P dehydrogenase (encoded by the glpD gene) is produced, which can accept either oxygen or nitrate as the electron acceptor [PMID 340460]. Under anaerobic conditions, a different glycerol-3-P dehydrogenase is preferentially expressed. This tri-heteromeric protein complex, which is encoded by the glpACB operon, channels the electrons from sn-glycerol 3-phosphate to either fumarate or nitrate [PMID 3286606].

Reactions in order:
1. an sn-glycerol 3-phosphate + H2O => an alcohol + sn-glycerol 3-phosphate + H+ (EC 3.1.4.46; GLYCPDIESTER-RXN)
   enzyme: glycerophosphoryl diester phosphodiesterase, encoded by PK12916.1, PK18438.1, PK14532.1, PK01471.1, PK15761.1, PK01437.1, PK00414.1, PK24619.1, PK06527.1, PK13188.1, PK18057.1, PK20884.1, PK20458.1
2. an electron-transfer quinone + sn-glycerol 3-phosphate [in] => an electron-transfer quinol + glycerone phosphate [in] (EC 1.1.5.3; RXN-15745; location: inner membrane (sensu Gram-negative Bacteria))
   no enzyme is linked to this step in the database

Genes (13): PK12916.1, PK18438.1, PK14532.1, PK01471.1, PK15761.1, PK01437.1, PK00414.1, PK24619.1, PK06527.1, PK13188.1, PK18057.1, PK20884.1, PK20458.1
